A KEGG organism pathway
Organism: Paraconexibacter sp. AEG42_29 (Prokaryotes > Bacteria > Actinomycetota > Paraconexibacter)
Genes are placed on KEGG's reference pathway by orthology. The organism may not use every step.
Only part of this genome's gene assignments is listed here.

## Genes
- ligA_1 (DSM112329_01338): DNA ligase (NAD+) [K01972; EC 6.5.1.2]
- ligA_2 (DSM112329_04460): DNA ligase (NAD+) [K01972; EC 6.5.1.2]
- dnaE1 (DSM112329_02323): DNA polymerase III subunit alpha [K02337; EC 2.7.7.7]
- dnaN (DSM112329_00002): DNA polymerase III subunit beta [K02338; EC 2.7.7.7]
- DSM112329_04828: clamp loader of DNA polymerase [K02341; EC 2.7.7.7]
- DSM112329_01789: Putative bifunctional exonuclease/endonuclease protein [K02342; EC 2.7.7.7]
- xseA (DSM112329_03908): exodeoxyribonuclease VII large subunit [K03601; EC 3.1.11.6]
- xseB (DSM112329_03909): exodeoxyribonuclease VII small subunit [K03602; EC 3.1.11.6]
- DSM112329_05206: DNA helicase [K03657; EC 5.6.2.4]

The pathway described above: Mismatch repair - Paraconexibacter sp. AEG42_29
KEGG pathway parq03430
Class: Genetic Information Processing > Replication and repair

DNA mismatch repair (MMR) is a highly conserved biological pathway that plays a key role in maintaining genomic stability. MMR corrects DNA mismatches generated during DNA replication, thereby preventing mutations from becoming permanent in dividing cells. MMR also suppresses homologous recombination and was recently shown to play a role in DNA damage signaling. Defects in MMR are associated with genome-wide instability, predisposition to certain types of cancer including HNPCC, resistance to certain chemotherapeutic agents, and abnormalities in meiosis and sterility in mammalian systems. The Escherichia coli MMR pathway has been extensively studied and is well characterized. In E. coli, the mismatch-activated MutS-MutL-ATP complex licenses MutH to incise the nearest unmethylated GATC sequence. UvrD and an exonuclease generate a gap. This gap is filled by pol III and DNA ligase. The GATC sites are then methylated by Dam. Several human MMR proteins have been identified based on their homology to E. coli MMR proteins. These include human homologs of MutS and MutL. Although E. coli MutS and MutL proteins are homodimers, human MutS and MutL homologs are heterodimers. The role of hemimethylated dGATC sites as a signal for strand discrimination is not conserved from E. coli to human. Human MMR is presumed to be nick-directed in vivo, and is thought to discriminate daughter and template strands using a strand-specific nick.
